Pectin biosynthesis in Sorghum bicolor

Class: Glycan metabolism. Proteins placed by automatic annotation (unreviewed entries).

Other members. Genes: SORBI_3001G338400 (C5WWL3), SORBI_3001G384200 (C5X1N7), SORBI_3002G241100 (C5X3R0), SORBI_3002G420100 (C5X5N7), SORBI_3002G274700 (C5X673), SORBI_3003G282600 (C5XIG0), SORBI_3004G151400 (C5XSH7), SORBI_3004G237800 (C5XYT1), SORBI_3005G169500 (C5Y5D7), SORBI_3006G232000 (C5YGR4), SORBI_3007G105700 (C5YK73), SORBI_3008G141800 (C5YQE9), SORBI_3008G022500 (C5YR34), SORBI_3009G177200 (C5YZW0), SORBI_3010G274800 (C5Z2J9), SORBI_3001G460000 (A0A1B6QPQ5), SORBI_3004G336401 (A0A1Z5RQF6), SORBI_3001G131900 (A0A1Z5S5H0)
